Protein ubiquitination in Tricholomella constricta

Class: Protein modification. Proteins placed by automatic annotation (unreviewed entries).

Other members. Genes: D9615_002873 (A0A8H5HG68), D9615_002877 (A0A8H5HGA9), D9615_002574 (A0A8H5HNB0), D9615_001829 (A0A8H5HPE9), D9615_000146 (A0A8H5HRV6), D9615_007257 (A0A8H5M192), D9615_005110 (A0A8H5M1T0), D9615_006188 (A0A8H5M3Q6), D9615_005810 (A0A8H5M3V8), D9615_002410 (A0A8H5M9L9), D9615_001557 (A0A8H5MAN4)
